# Vesicle trafficking > ER export trafficking

Organism: Durio zibethinus
Source: MapMan bin assignment (PLAZA 5.0)

Vesicle trafficking > ER export trafficking > Coat protein II (COPII) coatomer machinery (32):
Duzib041G0337, Duzib052G0804, Duzib068G0990, Duzib084G0052, Duzib093G0596, Duzib106G1558, Duzib116G0873, Duzib128G0460, Duzib128G1078, Duzib128G1196, Duzib133G0356, Duzib133G0892, Duzib138G0400, Duzib138G1653, Duzib147G0368, Duzib151G0790, Duzib151G0904, Duzib151G1068, Duzib170G0107, Duzib177G0187, Duzib177G0985, Duzib205G0847, Duzib211G0235, Duzib212G0394, Duzib212G0622,
Duzib213G0046, Duzib248G0828, Duzib251G0427, Duzib264G0854, Duzib268G0655, Duzib268G1692, Duzib268G1826

Vesicle trafficking > ER export trafficking > protein cargo receptor activities (24):
- Duzib041G0132
- Duzib052G0018
- Duzib052G0206
- Duzib052G0886
- Duzib068G0089
- Duzib084G1257
- Duzib093G2166
- Duzib132G0370
- Duzib133G0303
- Duzib133G0532
- Duzib138G0955
- Duzib138G1678
- Duzib151G0270
- Duzib170G0827
- Duzib187G0121
- Duzib205G0876
- Duzib211G0312
- Duzib212G0323
- Duzib213G0021
- Duzib248G0425
- Duzib251G0628
- Duzib264G0123
- Duzib268G0007
- Duzib268G0329

Vesicle trafficking > ER export trafficking > vesicle tethering (13):
Duzib068G1086, Duzib093G1201, Duzib093G2058, Duzib106G0566, Duzib106G0849, Duzib106G1933, Duzib150G0006, Duzib151G1169, Duzib177G1077, Duzib187G1707, Duzib205G1022, Duzib212G0633, Duzib268G0645

Identifier: 22.1
Parent bin: Vesicle trafficking
Child terms with annotated genes: Vesicle trafficking > ER export trafficking > Coat protein II (COPII) coatomer machinery (32); Vesicle trafficking > ER export trafficking > protein cargo receptor activities (24); Vesicle trafficking > ER export trafficking > vesicle tethering (13)
